RNA biosynthesis > RNA polymerase II-dependent transcription > transcription elongation
Tarenaya hassleriana, MapMan bin assignment (PLAZA 5.0)

Identifier: 15.3.5
Parent bin: RNA biosynthesis > RNA polymerase II-dependent transcription
Child terms with annotated genes: RNA biosynthesis > RNA polymerase II-dependent transcription > transcription elongation > PAF1C transcription initiation and elongation complex (6); RNA biosynthesis > RNA polymerase II-dependent transcription > transcription elongation > ELONGATOR transcription elongation complex (8); RNA biosynthesis > RNA polymerase II-dependent transcription > transcription elongation > SPT4-SPT5 transcription elongation complex (4); RNA biosynthesis > RNA polymerase II-dependent transcription > transcription elongation > SPT6-IWS1 transcription elongation complex (3); RNA biosynthesis > RNA polymerase II-dependent transcription > transcription elongation > regulatory protein (MINIYO) (1); RNA biosynthesis > RNA polymerase II-dependent transcription > transcription elongation > TFIIs transcription elongation factor (2)

RNA biosynthesis > RNA polymerase II-dependent transcription > transcription elongation > PAF1C transcription initiation and elongation complex (6):
THA.LOC104808559, THA.LOC104815327, THA.LOC104818342, THA.LOC104819165, THA.LOC104819998, THA.LOC104820014

RNA biosynthesis > RNA polymerase II-dependent transcription > transcription elongation > ELONGATOR transcription elongation complex (8):
THA.LOC104811605 THA.LOC104824063 THA.LOC104816551 THA.LOC104820944 THA.LOC104799353 THA.LOC104825722 THA.LOC104803140 THA.LOC104811357

RNA biosynthesis > RNA polymerase II-dependent transcription > transcription elongation > SPT4-SPT5 transcription elongation complex (4):
- THA.LOC104819361
- THA.LOC104800345
- THA.LOC104806843
- THA.LOC104798874

RNA biosynthesis > RNA polymerase II-dependent transcription > transcription elongation > SPT6-IWS1 transcription elongation complex (3):
THA.LOC104805690, THA.LOC104812762, THA.LOC104798497

RNA biosynthesis > RNA polymerase II-dependent transcription > transcription elongation > regulatory protein (MINIYO) (1):
- THA.LOC104824748

RNA biosynthesis > RNA polymerase II-dependent transcription > transcription elongation > TFIIs transcription elongation factor (2):
THA.LOC104806195, THA.LOC104823349
